KRT38: predicted functional interactions
Reactome functional interaction network. Organism: Homo sapiens.

KRT38 has a predicted functional interaction (classifier score) with KRT31 (0.89).